(R)-mevalonate biosynthesis in Tuber borchii

Class: Metabolic intermediate biosynthesis. Proteins placed by automatic annotation (unreviewed entries).

Sub-pathway: (R)-mevalonate from acetyl-CoA
Step 3 of 3: hydroxymethylglutaryl-CoA reductase (NADPH) (EC 1.1.1.34). Genes: Q0ZJU5, B9Z19DRAFT_1131592 (A0A2T6ZIN4)
  (R)-mevalonate + 2 NADP(+) + CoA = (3S)-3-hydroxy-3-methylglutaryl-CoA + 2 NADPH + 2 H(+) [RHEA:15989]
